A KEGG organism pathway
Organism: Candidatus Sarcina troglodytae (Prokaryotes > Bacteria > Clostridia > Sarcina)
The steps and any description are KEGG's general ones. This genome's genes are matched to them by orthology.

## Reactions
- Fumarate <=> (S)-Malate. (S)-Malate <=> Fumarate + H2O (R01082, EC 4.2.1.2). Catalysed by fumarate hydratase subunit alpha: HH195_01285; fumarate hydratase subunit beta: HH195_01290.
- Pyruvate <=> Acetyl-CoA. 2 Reduced ferredoxin + Acetyl-CoA + CO2 + 2 H+ <=> 2 Oxidized ferredoxin + Pyruvate + CoA (R01196, EC 1.2.7.1). Catalysed by pyruvate-ferredoxin/flavodoxin oxidoreductase: nifJ (HH195_08370).

The pathway described above: Citrate cycle (TCA cycle) - Candidatus Sarcina troglodytae
KEGG pathway sarj00020
Class: Metabolism > Carbohydrate metabolism

## Modules complete in this genome
- Pyruvate oxidation, pyruvate => acetyl-CoA (M00307)
